# Biotin metabolism - Hemitrygon akajei (red stingray)
KEGG pathway haka00780
Organism: Hemitrygon akajei (red stingray) (Eukaryotes > Animals > other Vertebrates > Cartilaginous fishes)
Derived from the reference map by orthology, which does not show that the pathway is active here.
Class: Metabolism > Metabolism of cofactors and vitamins

Biotin (vitamin H or vitamin B7) is the essential cofactor of biotin-dependent carboxylases, such as pyruvate carboxylase and acetyl-CoA carboxylase. Mammals cannot synthesize biotin, while in bacteria, fungi, and plants it is synthesized from pimelate thioester through different pathways. In E. coli and many organisms, pimelate thioester is derived from malonyl-ACP. The pathway starts with the methylation to malonyl-ACP methyl ester, followed by the fatty acid chain elongation cycle to form pimeloyl-ACP methyl ester, which is then demethylated to form pimeloyl-ACP. Pimeloyl-ACP is converted to biotin through the final four steps in the biotin bicyclic ring assembly, which are conserved among biotin-producing organisms. In B. subtilis, biotin is derived from pimeloyl-ACP formed by oxidative cleavage of long-chain acyl-ACPs. Some bacteria synthesize biotin from pimeloyl-CoA derived from pimelate. Biotin is covalently attached to biotin-dependent carboxylase by biotin protein ligase, also known as holocarboxylase synthase in mammals, to form an active holocarboxylase. After degradation of the biotinylated carboxylase into biocytin, it is further degraded by biotinidase to release free biotin, which is recycled in holocarboxylase synthesis. Biotin is catabolized by beta-oxidation of the valeric acid side chain or oxidation of sulfur in the heterocyclic ring.

Reactions:
Malonyl-[acp] methyl ester => 3-Ketoglutaryl-[acp] methyl ester. Malonyl-[acp] methyl ester + Malonyl-[acyl-carrier protein] <=> 3-Ketoglutaryl-[acp] methyl ester + CO2 + Acyl-carrier protein (R10115, EC 2.3.1.179). Catalysed by 3-oxoacyl-[acyl-carrier-protein] synthase II: oxsm (140713890).
Glutaryl-[acp] methyl ester => 3-Ketopimeloyl-[acp] methyl ester. Glutaryl-[acp] methyl ester + Malonyl-[acyl-carrier protein] <=> 3-Ketopimeloyl-[acp] methyl ester + CO2 + Acyl-carrier protein (R10119, EC 2.3.1.179). Catalysed by 3-oxoacyl-[acyl-carrier-protein] synthase II: oxsm.
Biotin => Biotinyl-5'-AMP. ATP + Biotin <=> Diphosphate + Biotinyl-5'-AMP (R01074, EC 6.3.4.10, 6.3.4.11, 6.3.4.15, 6.3.4.9). Catalysed by biotin---protein ligase: hlcs (140727518).
Biotinyl-5'-AMP => Holo-[carboxylase]. Biotinyl-5'-AMP + Apo-[carboxylase] <=> AMP + Holo-[carboxylase] (R05145, EC 6.3.4.10, 6.3.4.11, 6.3.4.15, 6.3.4.9). Catalysed by biotin---protein ligase: hlcs.
Biocytin => L-Lysine + Biotin. Biocytin + H2O <=> Biotin + L-Lysine (R01077, EC 3.5.1.12). Catalysed by biotinidase: btd (140732167).
